Glycolate biosynthesis in Afifella marina DSM 2698

Class: Organic acid metabolism. Proteins placed by automatic annotation (unreviewed entries).

Sub-pathway: glycolate from 2-phosphoglycolate
Step 1 of 1: phosphoglycolate phosphatase (EC 3.1.3.18). Genes: SAMN03080610_00788 (A0A1G5MJM8), SAMN03080610_00829 (A0A1G5MKT7)
  2-phosphoglycolate + H2O = glycolate + phosphate [RHEA:14369]
